A KEGG organism pathway
Organism: Acidihalobacter ferrooxydans (Prokaryotes > Bacteria > other Gammaproteobacteria > Acidihalobacter)
The steps and any description are KEGG's general ones. This genome's genes are matched to them by orthology.

[Reactions]
- 3-Chloro-2-methyldienelactone => 3-Chloro-2-methylmaleylacetate. 3-Chloro-2-methyldienelactone + H2O <=> 3-Chloro-2-methylmaleylacetate (R09220, EC 3.1.1.45). Catalysed by carboxymethylenebutenolidase: BW247_11795.
- 2-Chloro-5-methyl-cis-dienelactone => 2-Chloro-5-methylmaleylacetate. 2-Chloro-5-methyl-cis-dienelactone + H2O <=> 2-Chloro-5-methylmaleylacetate (R09222, EC 3.1.1.45). Catalysed by carboxymethylenebutenolidase: BW247_11795.

Name of this pathway: Toluene degradation - Acidihalobacter ferrooxydans
KEGG pathway afy00623
Class: Metabolism > Xenobiotics biodegradation and metabolism
